Organism: Homo sapiens

Components:
GAS2L2 (GAS2-like protein 2, UniProt Q8NHY3)
GNE (Bifunctional UDP-N-acetylglucosamine 2-epimerase/N-acetylmannosamine kinase, UniProt Q9Y223)

hu.MAP: huMAP3_03951.1
Evidence: machine learning method evidence used in automatic assertion (ECO:0008004)

Complex: Predicted complex GAS2L2-GNE
Complex Portal accession: CPX-15906